AGORA2 Bacteroides stercoris ERR2230094: Peptide metabolism
Organism: Bacteroides stercoris ERR2230094
18 reactions and 4 genes.

1. Hydrolysis of L-alanyl-L-aspartate, EC 3.4.11.23
   L-alanyl-L-aspartate + H2O <=> L-alanine + L-aspartate  (cytosol)
   Genes: (ERR2230094.contigs.RAST.CDS.3158 or ERR2230094.contigs.RAST.CDS.270) or (ERR2230094.contigs.RAST.CDS.2121 or ERR2230094.contigs.RAST.CDS.325)
   MetaNetX MNXR63966

2. Hydrolysis of L-alanyl-L-glutamine, EC 3.4.11.23
   L-alanyl-L-glutamine + H2O <=> L-alanine + L-glutamine  (cytosol)
   Genes: (ERR2230094.contigs.RAST.CDS.270 or ERR2230094.contigs.RAST.CDS.3158) or (ERR2230094.contigs.RAST.CDS.325 or ERR2230094.contigs.RAST.CDS.2121)
   MetaNetX MNXR63967

3. Hydrolysis of L-alanyl-L-glutamate, EC 3.4.11.23
   L-alanyl-L-glutamate + H2O <=> L-alanine + L-glutamate  (cytosol)
   Genes: (ERR2230094.contigs.RAST.CDS.270 or ERR2230094.contigs.RAST.CDS.3158) or (ERR2230094.contigs.RAST.CDS.325 or ERR2230094.contigs.RAST.CDS.2121)
   MetaNetX MNXR46338

4. Hydrolysis of L-alanylglycine, EC 3.4.11.23
   L-alanylglycine + H2O <=> L-alanine + Glycine  (cytosol)
   Genes: (ERR2230094.contigs.RAST.CDS.3158 or ERR2230094.contigs.RAST.CDS.270) or (ERR2230094.contigs.RAST.CDS.325 or ERR2230094.contigs.RAST.CDS.2121)
   MetaNetX MNXR63968

5. Hydrolysis of L-alanyl-L-histidine, EC 3.4.11.23
   L-alanyl-L-histidine + H2O <=> L-alanine + L-histidine  (cytosol)
   Genes: (ERR2230094.contigs.RAST.CDS.3158 or ERR2230094.contigs.RAST.CDS.270) or (ERR2230094.contigs.RAST.CDS.325 or ERR2230094.contigs.RAST.CDS.2121)
   MetaNetX MNXR63969

6. Hydrolysis of L-alanyl-L-leucine, EC 3.4.11.23
   L-alanyl-L-leucine + H2O <=> L-alanine + L-leucine  (cytosol)
   Genes: (ERR2230094.contigs.RAST.CDS.270 or ERR2230094.contigs.RAST.CDS.3158) or (ERR2230094.contigs.RAST.CDS.2121 or ERR2230094.contigs.RAST.CDS.325)
   MetaNetX MNXR14387

7. Hydrolysis of L-alanyl-L-threonine, EC 3.4.11.23
   L-alanyl-L-threonine + H2O <=> L-alanine + L-threonine  (cytosol)
   Genes: (ERR2230094.contigs.RAST.CDS.270 or ERR2230094.contigs.RAST.CDS.3158) or (ERR2230094.contigs.RAST.CDS.325 or ERR2230094.contigs.RAST.CDS.2121)
   MetaNetX MNXR80879

8. Hydrolysis of L-methionyl-L-alanine, EC 3.4.11.23
   H2O + L-methionyl-L-alanine <=> L-alanine + L-methionine  (cytosol)
   Genes: (ERR2230094.contigs.RAST.CDS.3158 or ERR2230094.contigs.RAST.CDS.270) or (ERR2230094.contigs.RAST.CDS.325 or ERR2230094.contigs.RAST.CDS.2121)
   MetaNetX MNXR80876

9. Hydrolysis of Glycyl-L-methionine, EC 3.4.11.23
   Glycyl-L-methionine + H2O <=> Glycine + L-methionine  (cytosol)
   Genes: (ERR2230094.contigs.RAST.CDS.270 or ERR2230094.contigs.RAST.CDS.3158) or (ERR2230094.contigs.RAST.CDS.2121 or ERR2230094.contigs.RAST.CDS.325)
   MetaNetX MNXR63965

10. Hydrolysis of Glycyl-L-asparagine, EC 3.4.11.23
   Glycyl-L-asparagine + H2O <=> L-asparagine + Glycine  (cytosol)
   Genes: (ERR2230094.contigs.RAST.CDS.270 or ERR2230094.contigs.RAST.CDS.3158) or (ERR2230094.contigs.RAST.CDS.2121 or ERR2230094.contigs.RAST.CDS.325)
   MetaNetX MNXR63971

11. Hydrolysis of Glycyl-L-aspartate, EC 3.4.11.23
   Glycyl-L-aspartate + H2O <=> L-aspartate + Glycine  (cytosol)
   Genes: (ERR2230094.contigs.RAST.CDS.270 or ERR2230094.contigs.RAST.CDS.3158) or (ERR2230094.contigs.RAST.CDS.325 or ERR2230094.contigs.RAST.CDS.2121)
   MetaNetX MNXR63975

12. Hydrolysis of Glycyl-L-glutamine, EC 3.4.11.23
   Glycyl-L-glutamine + H2O <=> L-glutamine + Glycine  (cytosol)
   Genes: (ERR2230094.contigs.RAST.CDS.3158 or ERR2230094.contigs.RAST.CDS.270) or (ERR2230094.contigs.RAST.CDS.325 or ERR2230094.contigs.RAST.CDS.2121)
   MetaNetX MNXR63972

13. Hydrolysis of Glycyl-L-glutamate, EC 3.4.11.23
   Glycyl-L-glutamate + H2O <=> L-glutamate + Glycine  (cytosol)
   Genes: (ERR2230094.contigs.RAST.CDS.3158 or ERR2230094.contigs.RAST.CDS.270) or (ERR2230094.contigs.RAST.CDS.325 or ERR2230094.contigs.RAST.CDS.2121)
   MetaNetX MNXR63973

14. Hydrolysis of Glycylleucine, EC 3.4.11.2
   Glycylleucine + H2O <=> Glycine + L-leucine  (cytosol)
   Genes: (ERR2230094.contigs.RAST.CDS.3158 or ERR2230094.contigs.RAST.CDS.270) or (ERR2230094.contigs.RAST.CDS.325 or ERR2230094.contigs.RAST.CDS.2121)
   MetaNetX MNXR100349

15. Hydrolysis of Glycylphenylalanine, EC 3.4.11.2
   Glycylphenylalanine + H2O <=> Glycine + L-phenylalanine  (cytosol)
   Genes: (ERR2230094.contigs.RAST.CDS.270 or ERR2230094.contigs.RAST.CDS.3158) or (ERR2230094.contigs.RAST.CDS.2121 or ERR2230094.contigs.RAST.CDS.325)
   MetaNetX MNXR100357

16. Hydrolysis of Prolylglycine, EC 3.4.13.18
   Glycylproline + H2O <=> Glycine + L-proline  (cytosol)
   Genes: (ERR2230094.contigs.RAST.CDS.3158 or ERR2230094.contigs.RAST.CDS.270) or (ERR2230094.contigs.RAST.CDS.2121 or ERR2230094.contigs.RAST.CDS.325)
   MetaNetX MNXR100360

17. Hydrolysis of Glycyl-L-tyrosine, EC 3.4.11.23
   Glycyl-L-tyrosine + H2O <=> Glycine + L-tyrosine  (cytosol)
   Genes: (ERR2230094.contigs.RAST.CDS.3158 or ERR2230094.contigs.RAST.CDS.270) or (ERR2230094.contigs.RAST.CDS.2121 or ERR2230094.contigs.RAST.CDS.325)
   MetaNetX MNXR29607

18. Gly-Cys aminopeptidase
   Gly-Cys + H2O => L-cysteine + Glycine  (cytosol)
   Genes: (ERR2230094.contigs.RAST.CDS.270 or ERR2230094.contigs.RAST.CDS.3158) or (ERR2230094.contigs.RAST.CDS.2121 or ERR2230094.contigs.RAST.CDS.325)
   MetaNetX MNXR29604